Organism: Alkalilimnicola ehrlichii MLHE-1, genome GCF_000014785.1 (Gammaproteobacteria); 5 of 11 orthologous groups of one pathway present.

- Gdh, Glucose 1-dehydrogenase (COG1063; EC 1.1.1.47): MLG_RS10835 (WP_011629873.1, 351 aa)
  (1) D-glucose + NADP(+) = D-glucono-1,5-lactone + NADPH + H(+). (2) D-glucose + NAD(+) = D-glucono-1,5-lactone + NADH + H(+)
- CutA, Glyceraldehyde dehydrogenase large chain (COG1529; EC 1.2.99.8): MLG_RS07990 (WP_011629305.1, 1027 aa)
  D-glyceraldehyde + A + H2O = (R)-glycerate + AH2 + H(+)
- CutB, Glyceraldehyde dehydrogenase medium chain (COG1319; EC 1.2.99.8): MLG_RS07980 (WP_011629303.1, 289 aa)
  D-glyceraldehyde + A + H2O = (R)-glycerate + AH2 + H(+)
- CutC, Glyceraldehyde dehydrogenase small chain (COG2080; EC 1.2.99.8): MLG_RS07985 (WP_011629304.1, 165 aa)
  D-glyceraldehyde + A + H2O = (R)-glycerate + AH2 + H(+)
- GckA, Glycerate 2-kinase (COG2379; EC 2.7.1.165): MLG_RS06735 (WP_011629063.1, 422 aa)
  (R)-glycerate + ATP = (2R)-2-phosphoglycerate + ADP + H(+)
Not found in this genome: Gld (COG2303), Gnl (COG3386), GntK (COG3265), GntF (COG1070), Gad (COG4948), GarK (COG1929)

Pathway or system: Non-phosphorylated Entner-Doudoroff pathway.
